starch degradation II

Organism: Tarenaya hassleriana
Source: SpiderflowerCyc enzyme list, placed on PMN pathways by enzyme name (computationally predicted pathway/genome database)

Reactions in order:
1. starch + n ATP + n H2O => a 6-phosphogluco-amylopectin + n AMP + n phosphate (EC 2.7.9.4; RXN-12203)
   no enzyme is linked to this step in the database
2. a 6-phosphogluco-amylopectin + n ATP + n H2O => a 6-phosphogluco-3-phosphogluco-amylopectin + n AMP + n phosphate (EC 2.7.9.5; RXN-12204)
   enzyme: 6-phosphoglucan starch, water dikinase, encoded by LOC104818773, LOC104822294
3. a 6-phosphogluco-3-phosphogluco-amylopectin + n H2O => an exposed unphosphorylated, unbranched malto-oligosaccharide tail on amylopectin + n phosphate (EC 3.1.3; RXN-12277)
   enzyme: 6-phosophogluco-3-phosphogluco-starch phosphatase, encoded by LOC104821071, LOC104802452
4. a 6-phosphogluco-amylopectin + n H2O => an exposed unphosphorylated, unbranched malto-oligosaccharide tail on amylopectin + n phosphate (EC 3.1.3; RXN-12276)
   enzyme: 6-phosophogluco-starch phosphatase, encoded by LOC104821071, LOC104802452
   follows step 1
5. an exposed unphosphorylated, unbranched malto-oligosaccharide tail on amylopectin + n H2O => maltose + an exposed unphosphorylated, (α-1,6)-branched malto-oligosaccharide tail on amylopectin (EC 3.2.1.2; RXN-12279)
   no enzyme is linked to this step in the database
   follows step 3
6. an exposed unphosphorylated, (α-1,6)-branched malto-oligosaccharide tail on amylopectin + n H2O => amylopectin + n linear malto-oligosaccharide (EC 3.2.1.68; RXN-12280)
   no enzyme is linked to this step in the database
   follows step 7
7. a linear malto-oligosaccharide + H2O => a linear malto-oligosaccharide + maltose (EC 3.2.1.2; RXN-12384)
   no enzyme is linked to this step in the database
8. a glucan + maltotriose <=> a glucan + D-glucopyranose (EC 2.4.1.25; RXN-12391)
   no enzyme is linked to this step in the database
9. an exposed unphosphorylated, unbranched malto-oligosaccharide tail on amylopectin + n H2O => amylopectin + maltose (EC 3.2.1.2; RXN-12278)
   no enzyme is linked to this step in the database
   follows step 3, 4

Genes (4): LOC104818773, LOC104822294, LOC104821071, LOC104802452

Identifier: PWY-6724
Synonyms: starch mobilization in chloroplast stroma; transitory starch degradation in chloroplast stroma; starch degradation in chloroplast stroma
Pathway class: Starch Degradation
Linked pathways: starch -> starch biosynthesis; D-GLUCOSE -> to cytosol -> sucrose biosynthesis I (from photosynthesis)
Evidence in the reference record: computational, experimental
References: PMID 12508068, 10907795, 15286293, 20443193, 11468361, 9750347, 9761796, 11359613, 12508060, 10652124, 20192737, 17631522, 20018599, 19141707

Summary (from the reference record of this pathway):
General Background Plants accumulate and mobilize starch in both photosynthetic tissue (leaves) and non-photosynthetic storage tissues (such as tuber and seed endosperm). In leaves, starch is synthesized during the light period and is degraded during the dark period. In storage tissues, starch is degraded during tuber sprouting and seed germinating. Except for seed endosperm where starch degradation occurs in an acellular tissue, starch degradation generally occurs in the plastids (chloroplast of leaves and amyloplast of tubers) where starch accumulates. Isoforms of the starch degradation enzymes are also found and in many cases abundant in extra-plastidic subcellular locations in leaves and tubers. Their physiological functions are not well understood [PMID 20192737]. About This Pathway In leaves, starch biosynthesis leads to the formation of granules in the chloroplast stroma during the light period and the granules are degraded during the dark period. The starch granules have very complex structures. Starch is composed of two different polyglucan chains, amylopectins and α-amyloses. The amylopectin chains form double helices that are tightly packed in layers of crystalline lamellae. Starch degradation must proceed from the outside of these granules and requires the disruption of the tight association between amylopectin chains [PMID 20192737]. Recent work has helped to reveal multiple enzymes that are involved in making the exterior polyglucan chains on the starch polymers more accessible to hydrolytic degradation. Notably, in Arabidopsis two enzymes, glucan, water dikinase (GWD) [PMID 16914145, 17666166] and phosphoglucan, water dikinase (PWD) [PMID 15686522, 15618411] sequentially catalyze the addition of phosphate to the C6 and then the C3 residues of glucosyl residues in the amylopectin chains to move them from an insoluble to a soluble state [PMID 19325165, 20192737]. The SEX4 glucan phosphatase can help to make these soluble chains better substrates for the hydrolytic activity of β-amylases by removing the phosphates residues [PMID 20192737]. β-amylases such as BAM3 remove maltose units from the α-1,4-linked unbranched chains of the amylopectin. Maltose is then transported out of the chloroplast for inclusion in various cytosolic sugar metabolism pathways. As BAM3 and other chloroplastic β-amylases release maltose from the exposed chains, they eventually encounter branch points introduced by α-1,6-linked glucosyl residues. Glucoses linked in this manner are not substrates for β-amylases so these enzymes cannot act on the exposed chains again until a debranching enzyme, such as isoamylase 3 (ISA3) removes the α-1,6 linkages. Chloroplastic β-amylases can then continue to release maltose units for export. Malto-oligosaccharide chains containing fewer than four glucosyl residues can be acted on by DPE1 or other chloroplastic disproportionating enzymes to release glucose. This glucose is also be transported to the cytosol for use in sugar metabolism [PMID 20192737]. Though it is not depicted in this pathway, Chloroplastic β-amylases enzymes also likey act on any α-1,4-linked-malto-oligosaccharide chains that are free in the stroma that contain at least four glucose residues [PMID 20192737]. In some species, including Chlamydomonas reinhardtii [PMID 17018036]and Oryza sativa (rice) [PMID 18621947], the malto-oligosaccharides may also be broken down to α-D-glucose 1-phosphate by malto-oligosaccharide phosphorylase enzymes (see reaction). Although a chloroplastic enzyme with this activity can be found in Arabidopsis (PHS1), there is no evidence that it actually participates in starch degradation in that species [PMID 15173560]. In general, the potential in planta role of these enzymes in starch degradation remains a matter of on-going debate and investigation [PMID 20192737].
